A KEGG organism pathway
Organism: Hydrogenophaga crassostreae (Prokaryotes > Bacteria > Betaproteobacteria > Hydrogenophaga)
Projected from a reference pathway through KEGG orthologs, so not all of it need apply to this organism.
Only part of this genome's gene assignments is listed here.

Reaction sequence 1:
1) 5-Phospho-alpha-D-ribose 1-diphosphate <=> 1-(5-Phospho-D-ribosyl)-ATP. 1-(5-Phospho-D-ribosyl)-ATP + Diphosphate <=> ATP + 5-Phospho-alpha-D-ribose 1-diphosphate (R01071, EC 2.4.2.17). Catalysed by ATP phosphoribosyltransferase: LPB072_04805.
2) 1-(5-Phospho-D-ribosyl)-ATP => Phosphoribosyl-AMP. 1-(5-Phospho-D-ribosyl)-ATP + H2O <=> Phosphoribosyl-AMP + Diphosphate (R04035, EC 3.6.1.31). Catalysed by phosphoribosyl-ATP pyrophosphohydrolase: LPB072_04850.
3) Phosphoribosyl-AMP => 5-(5-Phospho-D-ribosylaminoformimino)-1-(5-phosphoribosyl)-imidazole-4-carboxamide. Phosphoribosyl-AMP + H2O <=> 5-(5-Phospho-D-ribosylaminoformimino)-1-(5-phosphoribosyl)-imidazole-4-carboxamide (R04037, EC 3.5.4.19). Catalysed by phosphoribosyl-AMP cyclohydrolase: hisI (LPB072_04845).
4) 5-(5-Phospho-D-ribosylaminoformimino)-1-(5-phosphoribosyl)-imidazole-4-carboxamide <=> N-(5'-Phospho-D-1'-ribulosylformimino)-5-amino-1-(5''-phospho-D-ribosyl)-4-imidazolecarboxamide (R04640, EC 5.3.1.16). Catalysed by phosphoribosylformimino-5-aminoimidazole carboxamide ribotide isomerase: LPB072_04830.
5) N-(5'-Phospho-D-1'-ribulosylformimino)-5-amino-1-(5''-phospho-D-ribosyl)-4-imidazolecarboxamide => D-erythro-1-(Imidazol-4-yl)glycerol 3-phosphate. N-(5'-Phospho-D-1'-ribulosylformimino)-5-amino-1-(5''-phospho-D-ribosyl)-4-imidazolecarboxamide + L-Glutamine <=> D-erythro-1-(Imidazol-4-yl)glycerol 3-phosphate + 1-(5'-Phosphoribosyl)-5-amino-4-imidazolecarboxamide + L-Glutamate (R04558, EC 4.3.2.10). Catalysed by imidazole glycerol-phosphate synthase subunit HisF: LPB072_04835; imidazole glycerol-phosphate synthase subunit HisH: LPB072_04825.
6) D-erythro-1-(Imidazol-4-yl)glycerol 3-phosphate => 3-(Imidazol-4-yl)-2-oxopropyl phosphate. D-erythro-1-(Imidazol-4-yl)glycerol 3-phosphate <=> 3-(Imidazol-4-yl)-2-oxopropyl phosphate + H2O (R03457, EC 4.2.1.19). Catalysed by imidazoleglycerol-phosphate dehydratase: LPB072_04820.
7) 3-(Imidazol-4-yl)-2-oxopropyl phosphate <=> L-Histidinol phosphate. L-Histidinol phosphate + 2-Oxoglutarate <=> 3-(Imidazol-4-yl)-2-oxopropyl phosphate + L-Glutamate (R03243, EC 2.6.1.9). Catalysed by histidinol-phosphate aminotransferase: LPB072_04815, LPB072_09590.
8) L-Histidinol phosphate => L-Histidinol. L-Histidinol phosphate + H2O <=> L-Histidinol + Orthophosphate (R03013, EC 3.1.3.15). Catalysed by histidinol-phosphatase: LPB072_15540.
9) L-Histidinol => L-Histidinal. L-Histidinol + NAD+ <=> L-Histidinal + NADH + H+ (R03012, EC 1.1.1.23). Catalysed by histidinol dehydrogenase: LPB072_04810.
10) L-Histidinal => L-Histidine. L-Histidinal + H2O + NAD+ <=> L-Histidine + NADH + H+ (R01163, EC 1.1.1.23). Catalysed by histidinol dehydrogenase: LPB072_04810.

Reaction sequence 2:
1) L-Histidine => Urocanate. L-Histidine <=> Urocanate + Ammonia (R01168, EC 4.3.1.3). Catalysed by histidine ammonia-lyase: LPB072_12570.
2) Urocanate => 4-Imidazolone-5-propanoate. 4-Imidazolone-5-propanoate <=> Urocanate + H2O (R02914, EC 4.2.1.49). Catalysed by urocanate hydratase: LPB072_12565.
3) 4-Imidazolone-5-propanoate => N-Formimino-L-glutamate. 4-Imidazolone-5-propanoate + H2O <=> N-Formimino-L-glutamate (R02288, EC 3.5.2.7). Catalysed by imidazolonepropionase: LPB072_12580.
4) N-Formimino-L-glutamate => N-Formyl-L-glutamate. N-Formimino-L-glutamate + H2O <=> N-Formyl-L-glutamate + Ammonia (R02286, EC 3.5.3.13). Catalysed by formimidoylglutamate deiminase: LPB072_12585.
5) N-Formyl-L-glutamate => L-Glutamate. N-Formyl-L-glutamate + H2O <=> Formate + L-Glutamate (R00525, EC 3.5.1.68). Catalysed by N-formylglutamate deformylase: LPB072_12590.

Further reactions:
- L-Glutamate + L-Cysteine => gamma-L-Glutamyl-L-cysteine. ATP + L-Glutamate + L-Cysteine <=> ADP + Orthophosphate + gamma-L-Glutamyl-L-cysteine (R00894, EC 6.3.2.2). Catalysed by glutamate---cysteine ligase: LPB072_02475, LPB072_06955.
- L-Histidine => Hercynine. L-Histidine + 3 S-Adenosyl-L-methionine + H+ <=> Hercynine + 3 S-Adenosyl-L-homocysteine (R01169, EC 2.1.1.44). Catalysed by L-histidine Nalpha-methyltransferase: LPB072_17775.
- Imidazole-4-acetaldehyde => Imidazole-4-acetate. Imidazole-4-acetaldehyde + NAD+ + H2O <=> Imidazole-4-acetate + NADH + H+ (R04065, EC 1.2.1.3). Catalysed by aldehyde dehydrogenase (NAD+): LPB072_04155, LPB072_14540, LPB072_20180.

The pathway described above: Histidine metabolism - Hydrogenophaga crassostreae
KEGG pathway hyl00340
Class: Metabolism > Amino acid metabolism

Modules complete in this genome:
- Histidine biosynthesis, PRPP => histidine (M00026)
- Histidine degradation, histidine => N-formiminoglutamate => glutamate (M00045)
